Synaptojanin-1 (Synaptojanin, unc-26, UniProt G5EEJ9)

Organism: Caenorhabditis elegans
EC: 3.1.3.36

Function:
Probable inositol 5-phosphatase which regulates synaptic vesicle recycling in neurons by regulating clathrin-mediated endocytosis.

Reactions catalysed:
PIP(18:1(9Z)/16:0) + Water => PI(16:0/18:1(9Z)) + Phosphate
PIP2(16:0/18:1(9Z)) + Water => PIP(18:1(9Z)/16:0) + Phosphate
PIP3(16:0/18:1(9Z)) + Water => PIP2(16:0/18:1(9Z)) + Phosphate
PIP[4'](16:0/18:1(9Z)) + Water => PI(16:0/18:1(9Z)) + Phosphate
PIP2[4,5](16:0/18:1(9Z))  + Water => PIP[4'](16:0/18:1(9Z)) + Phosphate
PIP[5'](16:0/18:1(9Z)) + Water => PI(16:0/18:1(9Z)) + Phosphate